Organism: Oryza sativa Japonica Group

Ligands in cell-cell communication lists:
1. Os05g0518300: listed by PlantPhoneDB; from orthologs
2. Q94J26: listed by PlantPhoneDB; from orthologs

Receptor: Q651R1